Nitrogen metabolism - Georhizobium profundi
KEGG pathway abaw00910
Organism: Georhizobium profundi (Prokaryotes > Bacteria > Alphaproteobacteria > Georhizobium)
Genes are placed on KEGG's reference pathway by orthology. The organism may not use every step.
Class: Metabolism > Energy metabolism

Reactions:
Ammonia => L-Glutamine. ATP + L-Glutamate + Ammonia <=> ADP + Orthophosphate + L-Glutamine (R00253, EC 6.3.1.2). Catalysed by glutamine synthetase: D5400_01720, D5400_06055, glnA (D5400_13015).
L-Glutamate <=> Ammonia. L-Glutamate + NAD+ + H2O <=> 2-Oxoglutarate + Ammonia + NADH + H+ (R00243, EC 1.4.1.2). Catalysed by glutamate dehydrogenase: D5400_02735.
L-Glutamate <=> Ammonia. L-Glutamate + NADP+ + H2O <=> 2-Oxoglutarate + Ammonia + NADPH + H+ (R00248, EC 1.4.1.13). Catalysed by glutamate synthase (NADPH) large chain: D5400_19620; glutamate synthase (NADPH) small chain: D5400_19615.
L-Glutamine => L-Glutamate. 2 L-Glutamate + NADP+ <=> L-Glutamine + 2-Oxoglutarate + NADPH + H+ (R00114, EC 1.4.1.13). Catalysed by glutamate synthase (NADPH) large chain: D5400_19620; glutamate synthase (NADPH) small chain: D5400_19615.
CO2 => HCO3-. HCO3- + H+ <=> CO2 + H2O (R10092, EC 4.2.1.1). Catalysed by carbonic anhydrase: D5400_02755.
HCO3- + Cyanate => Carbamate. Cyanate + H+ + HCO3- <=> CO2 + Carbamate (R03546, EC 4.2.1.104). Catalysed by cyanate lyase: cynS (D5400_18125).
2-Nitropropane => Nitrite. Ethylnitronate + Oxygen + Reduced FMN <=> Acetaldehyde + Nitrite + FMN + H2O (R00025, EC 1.13.12.16). Catalysed by nitronate monooxygenase: D5400_05270.
Nitrile => Ammonia. Nitrile + 2 H2O <=> Carboxylate + Ammonia (R00540, EC 3.5.5.1). Catalysed by nitrilase: D5400_18240.

Other genes on the map:
D5400_18110: nitrate ABC transporter substrate-binding protein [K15576]
ntrB (D5400_18115): nitrate ABC transporter, permease protein [K15577]
D5400_18120: ABC transporter ATP-binding protein [K15578; EC 7.3.2.4]
